Pathway: Purine metabolism - Sphingobium xenophagum
KEGG pathway shyd00230
Organism: Sphingobium xenophagum (Prokaryotes > Bacteria > Alphaproteobacteria > Sphingobium)
Genes are placed on KEGG's reference pathway by orthology. The organism may not use every step.
Class: Metabolism > Nucleotide metabolism

De novo purine biosynthesis, PRPP + glutamine => IMP (module M00048, complete in this genome)
1) 5-Phospho-alpha-D-ribose 1-diphosphate + L-Glutamine => 5-Phosphoribosylamine. 5-Phosphoribosylamine + Diphosphate + L-Glutamate <=> L-Glutamine + 5-Phospho-alpha-D-ribose 1-diphosphate + H2O (R01072, EC 2.4.2.14). Catalysed by amidophosphoribosyltransferase: CJD35_12725.
2) 5-Phosphoribosylamine => 5'-Phosphoribosylglycinamide. ATP + 5-Phosphoribosylamine + Glycine <=> ADP + Orthophosphate + 5'-Phosphoribosylglycinamide (R04144, EC 6.3.4.13). Catalysed by phosphoribosylamine---glycine ligase: CJD35_04800.
3) 5'-Phosphoribosylglycinamide => 5'-Phosphoribosyl-N-formylglycinamide. 10-Formyltetrahydrofolate + 5'-Phosphoribosylglycinamide <=> Tetrahydrofolate + 5'-Phosphoribosyl-N-formylglycinamide (R04325, EC 2.1.2.2). Catalysed by phosphoribosylglycinamide formyltransferase 1: CJD35_07500.
4) 5'-Phosphoribosyl-N-formylglycinamide => 2-(Formamido)-N1-(5'-phosphoribosyl)acetamidine. ATP + 5'-Phosphoribosyl-N-formylglycinamide + L-Glutamine + H2O <=> ADP + Orthophosphate + 2-(Formamido)-N1-(5'-phosphoribosyl)acetamidine + L-Glutamate (R04463, EC 6.3.5.3). Catalysed by phosphoribosylformylglycinamidine synthase subunit PurS: CJD35_13885; phosphoribosylformylglycinamidine synthase subunit PurQ / glutaminase: CJD35_13890; phosphoribosylformylglycinamidine synthase subunit PurL: CJD35_01390.
5) 2-(Formamido)-N1-(5'-phosphoribosyl)acetamidine => Aminoimidazole ribotide. ATP + 2-(Formamido)-N1-(5'-phosphoribosyl)acetamidine <=> ADP + Orthophosphate + Aminoimidazole ribotide (R04208, EC 6.3.3.1). Catalysed by phosphoribosylformylglycinamidine cyclo-ligase: CJD35_07505.
6) Aminoimidazole ribotide => 5-Carboxyamino-1-(5-phospho-D-ribosyl)imidazole. ATP + Aminoimidazole ribotide + HCO3- <=> ADP + Orthophosphate + 5-Carboxyamino-1-(5-phospho-D-ribosyl)imidazole (R07404, EC 6.3.4.18). Catalysed by 5-(carboxyamino)imidazole ribonucleotide synthase: CJD35_00945.
7) 5-Carboxyamino-1-(5-phospho-D-ribosyl)imidazole <=> 1-(5-Phospho-D-ribosyl)-5-amino-4-imidazolecarboxylate (R07405, EC 5.4.99.18). Catalysed by 5-(carboxyamino)imidazole ribonucleotide mutase: purE (CJD35_00950).
8) 1-(5-Phospho-D-ribosyl)-5-amino-4-imidazolecarboxylate <=> 1-(5'-Phosphoribosyl)-5-amino-4-(N-succinocarboxamide)-imidazole. ATP + 1-(5-Phospho-D-ribosyl)-5-amino-4-imidazolecarboxylate + L-Aspartate <=> ADP + Orthophosphate + 1-(5'-Phosphoribosyl)-5-amino-4-(N-succinocarboxamide)-imidazole (R04591, EC 6.3.2.6). Catalysed by phosphoribosylaminoimidazole-succinocarboxamide synthase: CJD35_13870.
9) 1-(5'-Phosphoribosyl)-5-amino-4-(N-succinocarboxamide)-imidazole <=> 1-(5'-Phosphoribosyl)-5-amino-4-imidazolecarboxamide. 1-(5'-Phosphoribosyl)-5-amino-4-(N-succinocarboxamide)-imidazole <=> Fumarate + 1-(5'-Phosphoribosyl)-5-amino-4-imidazolecarboxamide (R04559, EC 4.3.2.2). Catalysed by adenylosuccinate lyase: CJD35_00050.
10) 1-(5'-Phosphoribosyl)-5-amino-4-imidazolecarboxamide => 1-(5'-Phosphoribosyl)-5-formamido-4-imidazolecarboxamide. 10-Formyltetrahydrofolate + 1-(5'-Phosphoribosyl)-5-amino-4-imidazolecarboxamide <=> Tetrahydrofolate + 1-(5'-Phosphoribosyl)-5-formamido-4-imidazolecarboxamide (R04560, EC 2.1.2.3). Catalysed by phosphoribosylaminoimidazolecarboxamide formyltransferase / IMP cyclohydrolase: CJD35_03825.
11) 1-(5'-Phosphoribosyl)-5-formamido-4-imidazolecarboxamide <=> IMP. IMP + H2O <=> 1-(5'-Phosphoribosyl)-5-formamido-4-imidazolecarboxamide (R01127, EC 3.5.4.10). Catalysed by phosphoribosylaminoimidazolecarboxamide formyltransferase / IMP cyclohydrolase: CJD35_03825.

Adenine ribonucleotide degradation, AMP => Urate (module M00958, complete in this genome)
1) AMP => IMP. Reaction R00181. No gene is listed for this step.
2) IMP => Inosine. IMP + H2O <=> Inosine + Orthophosphate (R01126, EC 3.1.3.5). Catalysed by 5'/3'-nucleotidase: CJD35_00145.
3) From the substrate of step 1: AMP => Adenosine. AMP + H2O <=> Adenosine + Orthophosphate (R00183, EC 3.1.3.5). Catalysed by 5'/3'-nucleotidase: CJD35_00145.
4) Adenosine => Inosine. Adenosine + H2O <=> Inosine + Ammonia (R01560, EC 3.5.4.4). Catalysed by adenosine deaminase: CJD35_17490; purine-nucleoside/S-methyl-5'-thioadenosine phosphorylase / adenosine deaminase: CJD35_04435.
5) Inosine <=> Hypoxanthine. Inosine + Orthophosphate <=> Hypoxanthine + alpha-D-Ribose 1-phosphate (R01863, EC 2.4.2.1). Catalysed by purine-nucleoside/S-methyl-5'-thioadenosine phosphorylase / adenosine deaminase: CJD35_04435.
6) Hypoxanthine => Xanthine. Hypoxanthine + NAD+ + H2O <=> Xanthine + NADH + H+ (R01768, EC 1.17.1.4). Catalysed by xanthine dehydrogenase YagR molybdenum-binding subunit: CJD35_06205, CJD35_18325, CJD35_21440; xanthine dehydrogenase YagS FAD-binding subunit: CJD35_06210, CJD35_18320, CJD35_21435; xanthine dehydrogenase small subunit: xdhA (CJD35_17430); xanthine dehydrogenase large subunit: xdhB (CJD35_17435); xanthine dehydrogenase YagT iron-sulfur-binding subunit: CJD35_06215, CJD35_18315, CJD35_21430.
7) Xanthine => Urate. Xanthine + NAD+ + H2O <=> Urate + NADH + H+ (R02103, EC 1.17.1.4). Catalysed by xanthine dehydrogenase YagR molybdenum-binding subunit: CJD35_06205, CJD35_18325, CJD35_21440; xanthine dehydrogenase YagS FAD-binding subunit: CJD35_06210, CJD35_18320, CJD35_21435; xanthine dehydrogenase small subunit: xdhA; xanthine dehydrogenase large subunit: xdhB; xanthine dehydrogenase YagT iron-sulfur-binding subunit: CJD35_06215, CJD35_18315, CJD35_21430.

Guanine ribonucleotide biosynthesis, IMP => GDP,GTP (module M00050, complete in this genome)
1) IMP => Xanthosine 5'-phosphate. IMP + NAD+ + H2O <=> Xanthosine 5'-phosphate + NADH + H+ (R01130, EC 1.1.1.205). Catalysed by IMP dehydrogenase: CJD35_09460.
2) Xanthosine 5'-phosphate => GMP. ATP + Xanthosine 5'-phosphate + Ammonia <=> AMP + Diphosphate + GMP (R01230, EC 6.3.5.2). Catalysed by GMP synthase (glutamine-hydrolysing): CJD35_06815, CJD35_17210. Alternatively: ATP + Xanthosine 5'-phosphate + L-Glutamine + H2O <=> AMP + Diphosphate + GMP + L-Glutamate (R01231, EC 6.3.5.2). Catalysed by GMP synthase (glutamine-hydrolysing): CJD35_06815, CJD35_17210.
3) GMP <=> GDP. ATP + GMP <=> ADP + GDP (R00332, EC 2.7.4.8). Catalysed by guanylate kinase: CJD35_08475.
4) GDP <=> GTP. ATP + GDP <=> ADP + GTP (R00330, EC 2.7.4.6). Catalysed by nucleoside-diphosphate kinase: CJD35_09505.

Adenine ribonucleotide biosynthesis, IMP => ADP,ATP (module M00049, complete in this genome)
1) IMP => N6-(1,2-Dicarboxyethyl)-AMP. GTP + IMP + L-Aspartate <=> GDP + Orthophosphate + N6-(1,2-Dicarboxyethyl)-AMP (R01135, EC 6.3.4.4). Catalysed by adenylosuccinate synthase: CJD35_07135.
2) N6-(1,2-Dicarboxyethyl)-AMP => AMP. N6-(1,2-Dicarboxyethyl)-AMP <=> Fumarate + AMP (R01083, EC 4.3.2.2). Catalysed by adenylosuccinate lyase: CJD35_00050.
3) AMP <=> ADP. ATP + AMP <=> 2 ADP (R00127, EC 2.7.4.3). Catalysed by adenylate kinase: CJD35_08655.
4) ADP <=> ATP. ATP + NDP <=> ADP + Nucleoside triphosphate (R00331, EC 2.7.4.6). Catalysed by nucleoside-diphosphate kinase: CJD35_09505.

Deoxyribonucleotide biosynthesis, ADP/GDP/CDP/UDP => dATP/dGTP/dCTP/dUTP (module M00053, complete in this genome)
1) ADP => dADP. dADP + Thioredoxin disulfide + H2O <=> Thioredoxin + ADP (R02017, EC 1.17.4.1). Catalysed by ribonucleoside-diphosphate reductase alpha chain: CJD35_03530; ribonucleoside-diphosphate reductase beta chain: CJD35_03540.
2) dADP <=> dATP. ATP + dADP <=> ADP + dATP (R01137, EC 2.7.4.6). Catalysed by nucleoside-diphosphate kinase: CJD35_09505.
3) New starting compound: GDP => dGDP. dGDP + Thioredoxin disulfide + H2O <=> GDP + Thioredoxin (R02019, EC 1.17.4.1). Catalysed by ribonucleoside-diphosphate reductase alpha chain: CJD35_03530; ribonucleoside-diphosphate reductase beta chain: CJD35_03540.
4) dGDP <=> dGTP. ATP + dGDP <=> ADP + dGTP (R01857, EC 2.7.4.6). Catalysed by nucleoside-diphosphate kinase: CJD35_09505.
5) New starting compound: CDP => dCDP. dCDP + Thioredoxin disulfide + H2O <=> Thioredoxin + CDP (R02024, EC 1.17.4.1). Catalysed by ribonucleoside-diphosphate reductase alpha chain: CJD35_03530; ribonucleoside-diphosphate reductase beta chain: CJD35_03540.
6) dCDP => dCTP. ATP + dCDP <=> ADP + dCTP (R02326, EC 2.7.4.6). Catalysed by nucleoside-diphosphate kinase: CJD35_09505.
7) New starting compound: UDP => dUDP. dUDP + Thioredoxin disulfide + H2O <=> Thioredoxin + UDP (R02018, EC 1.17.4.1). Catalysed by ribonucleoside-diphosphate reductase alpha chain: CJD35_03530; ribonucleoside-diphosphate reductase beta chain: CJD35_03540.
8) dUDP => dUTP. ATP + dUDP <=> ADP + dUTP (R02331, EC 2.7.4.6). Catalysed by nucleoside-diphosphate kinase: CJD35_09505.

Guanine ribonucleotide degradation, GMP => Urate (module M00959, complete in this genome)
1) GMP => Guanosine. GMP + H2O <=> Guanosine + Orthophosphate (R01227, EC 3.1.3.5). Catalysed by 5'/3'-nucleotidase: CJD35_00145.
2) Guanosine <=> Guanine. Guanosine + Orthophosphate <=> Guanine + alpha-D-Ribose 1-phosphate (R02147, EC 2.4.2.1). Catalysed by purine-nucleoside/S-methyl-5'-thioadenosine phosphorylase / adenosine deaminase: CJD35_04435.
3) Guanine => Xanthine. Guanine + H2O <=> Xanthine + Ammonia (R01676, EC 3.5.4.3). Catalysed by guanine deaminase: guaD (CJD35_17445).
4) Xanthine => Urate. Reaction R02103 (CJD35_06205, CJD35_18325, CJD35_21440, CJD35_06210, CJD35_18320, CJD35_21435, xdhA, xdhB, CJD35_06215, CJD35_18315, CJD35_21430), as in step 7 of module M00958.

Purine degradation, xanthine => urea (module M00546, partly present)
1) Xanthine => Urate. Reaction R02103 (CJD35_06205, CJD35_18325, CJD35_21440, CJD35_06210, CJD35_18320, CJD35_21435, xdhA, xdhB, CJD35_06215, CJD35_18315, CJD35_21430), as in step 7 of module M00958.
2) Urate => 5-Hydroxyisourate. Urate + NADH + H+ + Oxygen <=> 5-Hydroxyisourate + NAD+ + H2O (R09514, EC 1.14.13.113). Catalysed by FAD-dependent urate hydroxylase: CJD35_17420.
3) 5-Hydroxyisourate => 5-Hydroxy-2-oxo-4-ureido-2,5-dihydro-1H-imidazole-5-carboxylate. 5-Hydroxyisourate + H2O <=> 5-Hydroxy-2-oxo-4-ureido-2,5-dihydro-1H-imidazole-5-carboxylate (R06601, EC 3.5.2.17). Catalysed by 5-hydroxyisourate hydrolase: uraH (CJD35_17425).
4) 5-Hydroxy-2-oxo-4-ureido-2,5-dihydro-1H-imidazole-5-carboxylate => (S)-Allantoin. 5-Hydroxy-2-oxo-4-ureido-2,5-dihydro-1H-imidazole-5-carboxylate <=> (S)-Allantoin + CO2 (R06604, EC 4.1.1.97). Catalysed by 2-oxo-4-hydroxy-4-carboxy-5-ureidoimidazoline decarboxylase: uraD (CJD35_17415).
5) (S)-Allantoin <=> Allantoate. (S)-Allantoin + H2O <=> Allantoate (R02425, EC 3.5.2.5). Catalysed by allantoinase: CJD35_17405.
6) Allantoate <=> Urea. Reaction R02422. No gene is listed for this step.

Further reactions
* D-Ribose 5-phosphate => 5-Phospho-alpha-D-ribose 1-diphosphate. ATP + D-Ribose 5-phosphate <=> AMP + 5-Phospho-alpha-D-ribose 1-diphosphate (R01049, EC 2.7.6.1). Catalysed by ribose-phosphate pyrophosphokinase: CJD35_03720.
* 1-(5'-Phosphoribosyl)-5-amino-4-imidazolecarboxamide <=> 5-Amino-4-imidazolecarboxyamide. 1-(5'-Phosphoribosyl)-5-amino-4-imidazolecarboxamide + Diphosphate <=> 5-Amino-4-imidazolecarboxyamide + 5-Phospho-alpha-D-ribose 1-diphosphate (R04378, EC 2.4.2.7). Catalysed by adenine phosphoribosyltransferase: CJD35_02970.
* AMP => Adenine. AMP + H2O <=> Adenine + D-Ribose 5-phosphate (R00182, EC 3.2.2.4). Catalysed by AMP nucleosidase: CJD35_13075.
* Adenine => Hypoxanthine. Adenine + H2O <=> Hypoxanthine + Ammonia (R01244, EC 3.5.4.2). Catalysed by adenine deaminase: CJD35_17450.
* dAMP <=> dADP. ATP + dAMP <=> ADP + dADP (R01547, EC 2.7.4.3). Catalysed by adenylate kinase: CJD35_08655.
* dAMP <=> Deoxyadenosine. dAMP + H2O <=> Deoxyadenosine + Orthophosphate (R02088, EC 3.1.3.5). Catalysed by 5'/3'-nucleotidase: CJD35_00145.
* Deoxyadenosine => Deoxyinosine. Deoxyadenosine + H2O <=> Deoxyinosine + Ammonia (R02556, EC 3.5.4.4). Catalysed by adenosine deaminase: CJD35_17490.
* AMP <=> Adenine. AMP + Diphosphate <=> Adenine + 5-Phospho-alpha-D-ribose 1-diphosphate (R00190, EC 2.4.2.7). Catalysed by adenine phosphoribosyltransferase: CJD35_02970.
* Adenosine <=> Adenine. Adenosine + Orthophosphate <=> Adenine + alpha-D-Ribose 1-phosphate (R01561, EC 2.4.2.1). Catalysed by purine-nucleoside/S-methyl-5'-thioadenosine phosphorylase / adenosine deaminase: CJD35_04435.
* Xanthosine 5'-phosphate => Xanthosine. Xanthosine 5'-phosphate + H2O <=> Xanthosine + Orthophosphate (R02719, EC 3.1.3.5). Catalysed by 5'/3'-nucleotidase: CJD35_00145.
* Allantoate => (S)-Ureidoglycine. Allantoate + H2O <=> (S)-Ureidoglycine + Ammonia + CO2 (R02423, EC 3.5.3.9). Catalysed by allantoate deiminase: CJD35_17395.
* Oxamate => Oxalate + Ammonia. Oxamate + H2O <=> Oxalate + Ammonia (R11617, EC 3.5.1.126). Catalysed by oxamate amidohydrolase: CJD35_17390.
* (S)-Ureidoglycine => Glycine + Oxalureate. (S)-Ureidoglycine + Glyoxylate <=> Glycine + Oxalureate (R10908, EC 2.6.1.112). Catalysed by (S)-ureidoglycine---glyoxylate transaminase: CJD35_17400.
* ATP => AMP. ATP + H2O <=> AMP + Diphosphate (R00087, EC 3.6.1.9). Catalysed by nucleoside triphosphate diphosphatase: CJD35_13205.
* dGTP => dGMP. dGTP + H2O <=> dGMP + Diphosphate (R01855, EC 3.6.1.-). Catalysed by XTP/dITP diphosphohydrolase: rdgB (CJD35_02040).
* dGMP <=> Deoxyguanosine. dGMP + H2O <=> Deoxyguanosine + Orthophosphate (R01968, EC 3.1.3.5). Catalysed by 5'/3'-nucleotidase: CJD35_00145.
* dGMP <=> dGDP. ATP + dGMP <=> ADP + dGDP (R02090, EC 2.7.4.8). Catalysed by guanylate kinase: CJD35_08475.
* N6-Succino-2-amino-2'-deoxyadenylate => dZMP. N6-Succino-2-amino-2'-deoxyadenylate <=> dZMP + Fumarate (R12851, EC 4.3.2.2). Catalysed by adenylosuccinate lyase: CJD35_00050.
* dZMP => dZDP. dZMP + ATP <=> dZDP + ADP (R12852, EC 2.7.4.8). Catalysed by guanylate kinase: CJD35_08475.
* dZDP => dZTP. dZDP + ATP <=> dZTP + ADP (R12853, EC 2.7.4.6). Catalysed by nucleoside-diphosphate kinase: CJD35_09505.
* dGTP => Deoxyguanosine. dGTP + H2O <=> Deoxyguanosine + Triphosphate (R01856, EC 3.1.5.1). Catalysed by dGTPase: CJD35_10490.
* GTP => GMP. GTP + H2O <=> GMP + Diphosphate (R00426, EC 3.6.1.9). Catalysed by nucleoside triphosphate diphosphatase: CJD35_13205.
* GTP => Guanosine 3'-diphosphate 5'-triphosphate. ATP + GTP <=> AMP + Guanosine 3'-diphosphate 5'-triphosphate (R00429, EC 2.7.6.5). Catalysed by GTP diphosphokinase / guanosine-3',5'-bis(diphosphate) 3'-diphosphatase: CJD35_09325.
* Guanosine 3'-diphosphate 5'-triphosphate <=> Guanosine 3',5'-bis(diphosphate). Guanosine 3'-diphosphate 5'-triphosphate + H2O <=> Guanosine 3',5'-bis(diphosphate) + Orthophosphate (R03409, EC 3.6.1.11, 3.6.1.40). Catalysed by exopolyphosphatase / guanosine-5'-triphosphate,3'-diphosphate pyrophosphatase: CJD35_07525, CJD35_08490.
* Guanosine 3',5'-bis(diphosphate) <=> GDP. Guanosine 3',5'-bis(diphosphate) + H2O <=> GDP + Diphosphate (R00336, EC 3.1.7.2). Catalysed by GTP diphosphokinase / guanosine-3',5'-bis(diphosphate) 3'-diphosphatase: CJD35_09325.
* IDP <=> ITP. ATP + IDP <=> ADP + ITP (R00722, EC 2.7.4.6). Catalysed by nucleoside-diphosphate kinase: CJD35_09505.
* ITP => IMP. ITP + H2O <=> IMP + Diphosphate (R00720, EC 3.6.1.66). Catalysed by XTP/dITP diphosphohydrolase: rdgB; nucleoside triphosphate diphosphatase: CJD35_13205.
* ADP-ribose => D-Ribose 5-phosphate. ADP-ribose + H2O <=> AMP + D-Ribose 5-phosphate (R01054, EC 3.6.1.13, 3.6.1.-). Catalysed by ADP-ribose diphosphatase: CJD35_09100.
* alpha-D-Ribose 1-phosphate <=> D-Ribose 5-phosphate (R01057, EC 5.4.2.2). Catalysed by phosphoglucomutase: CJD35_12605.
* XTP => Xanthosine 5'-phosphate. XTP + H2O <=> Xanthosine 5'-phosphate + Diphosphate (R02720, EC 3.6.1.66). Catalysed by XTP/dITP diphosphohydrolase: rdgB.
* dIDP <=> dITP. ATP + dIDP <=> ADP + dITP (R03530, EC 2.7.4.6). Catalysed by nucleoside-diphosphate kinase: CJD35_09505.
* dITP => 2'-Deoxyinosine 5'-phosphate. dITP + H2O <=> 2'-Deoxyinosine 5'-phosphate + Diphosphate (R03531, EC 3.6.1.66). Catalysed by XTP/dITP diphosphohydrolase: rdgB.
* 3'-AMP => Adenosine. 3'-AMP + H2O <=> Adenosine + Orthophosphate (R01562, EC 3.1.3.6). Catalysed by 5'/3'-nucleotidase: CJD35_00145.
* Guanosine 3'-phosphate => Guanosine. Guanosine 3'-phosphate + H2O <=> Guanosine + Orthophosphate (R02148, EC 3.1.3.6). Catalysed by 5'/3'-nucleotidase: CJD35_00145.
* Sulfate => Adenylyl sulfate. ATP + Sulfate <=> Diphosphate + Adenylyl sulfate (R00529, EC 2.7.7.4). Catalysed by bifunctional enzyme CysN/CysC: CJD35_08955; sulfate adenylyltransferase subunit 2: CJD35_08950.
* Adenylyl sulfate => 3'-Phosphoadenylyl sulfate. ATP + Adenylyl sulfate <=> ADP + 3'-Phosphoadenylyl sulfate (R00509, EC 2.7.1.25). Catalysed by bifunctional enzyme CysN/CysC: CJD35_08955.

Compounds on the reference map, across all species
ATP; ADP; CO2; Ammonia; AMP; GDP; Glycine; DNA; GTP; RNA; Glyoxylate; 3'-Phosphoadenylyl sulfate; Adenosine 3',5'-bisphosphate; Sulfate; L-Glutamine; ITP; Urea; IDP; D-Ribose 5-phosphate; 5-Phospho-alpha-D-ribose 1-diphosphate; IMP; dATP; GMP; Adenine; Carbamoyl phosphate; dADP; Oxalate; Adenosine; Adenylyl sulfate; Guanine; Hypoxanthine; dGTP; HCO3-; Inosine; ADP-ribose; Deoxyguanosine; dAMP; dGDP; dGMP; Urate; Xanthine; Guanosine; Allantoate; Deoxyadenosine; 3',5'-Cyclic AMP; (S)-Ureidoglycolate; alpha-D-Ribose 1-phosphate; Xanthosine 5'-phosphate; XTP; Oxalureate; 3',5'-Cyclic GMP; Guanosine 3',5'-bis(diphosphate); P1,P4-Bis(5'-adenosyl)tetraphosphate; P1,P4-Bis(5'-guanosyl) tetraphosphate; dIDP; dITP; 3'-AMP; Oxamate; Xanthosine; (S)-Ureidoglycine; (R)(-)-Allantoin; (S)-Allantoin; 2',3'-Cyclic AMP; N-Formiminoglycine; 5-Phosphoribosylamine; Aminoimidazole ribotide; Adenosine tetraphosphate; Inosine 5'-tetraphosphate; N6-(1,2-Dicarboxyethyl)-AMP; 5'-Phosphoribosylglycinamide; 5-Amino-4-imidazolecarboxyamide; 5'-Phosphoribosyl-N-formylglycinamide; P1,P4-Bis(5'-xanthosyl) tetraphosphate; Guanosine 3'-diphosphate 5'-triphosphate; 2-(Formamido)-N1-(5'-phosphoribosyl)acetamidine; 1-(5'-Phosphoribosyl)-5-amino-4-imidazolecarboxamide; 1-(5'-Phosphoribosyl)-5-formamido-4-imidazolecarboxamide; 1-(5-Phospho-D-ribosyl)-5-amino-4-imidazolecarboxylate; 1-(5'-Phosphoribosyl)-5-amino-4-(N-succinocarboxamide)-imidazole; 5-Aminoimidazole; Deoxyinosine; Urate-3-ribonucleoside; 5-Ureido-4-imidazole carboxylate; 5-Amino-4-imidazole carboxylate; Acetyl adenylate; Guanosine 3'-phosphate; 2',3'-Cyclic GMP; Imidazolone; 2'-Deoxyinosine 5'-phosphate; P1,P3-Bis(5'-adenosyl) triphosphate; 5'-Benzoylphosphoadenosine; 5'-Butyrylphosphoinosine; 5-Hydroxyisourate; 5-Hydroxy-2-oxo-4-ureido-2,5-dihydro-1H-imidazole-5-carboxylate; 5-Carboxyamino-1-(5-phospho-D-ribosyl)imidazole; N6-Succino-2-amino-2'-deoxyadenylate; dZMP; dZDP; dZTP; 8-Hydroxyadenine; 2,8-Dihydroxyadenine

Modules complete in this genome
* De novo purine biosynthesis, PRPP + glutamine => IMP (M00048)
* Adenine ribonucleotide biosynthesis, IMP => ADP,ATP (M00049)
* Guanine ribonucleotide biosynthesis, IMP => GDP,GTP (M00050)
* Deoxyribonucleotide biosynthesis, ADP/GDP/CDP/UDP => dATP/dGTP/dCTP/dUTP (M00053)
* PRPP biosynthesis, ribose-5P => PRPP (M00005)
* Guanine ribonucleotide degradation, GMP => Urate (M00959)
* Adenine ribonucleotide degradation, AMP => Urate (M00958)

Related pathways
* Pentose phosphate pathway; Arginine biosynthesis; Alanine, aspartate and glutamate metabolism; Glycine, serine and threonine metabolism; Histidine metabolism; Glyoxylate and dicarboxylate metabolism; Thiamine metabolism; Riboflavin metabolism; Folate biosynthesis
